A KEGG organism pathway
Organism: Exiguobacterium profundum (Prokaryotes > Bacteria > Bacilli > Exiguobacterium)
Derived from the reference map by orthology, which does not show that the pathway is active here.

## Reactions
- Catechol => 2-Hydroxymuconate semialdehyde. Catechol + Oxygen <=> 2-Hydroxymuconate semialdehyde (R00816, EC 1.13.11.2). Catalysed by catechol 2,3-dioxygenase: OE059_14045.
- 2-Hydroxymuconate <=> gamma-Oxalocrotonate (R03966, EC 5.3.2.6). Catalysed by 4-oxalocrotonate tautomerase: OE059_01850.
- 3-Oxoadipyl-CoA => Succinyl-CoA + Acetyl-CoA. Succinyl-CoA + Acetyl-CoA <=> CoA + 3-Oxoadipyl-CoA (R00829, EC 2.3.1.16). Catalysed by acetyl-CoA acyltransferase: OE059_04540.
- 3-Hydroxypimeloyl-CoA => 3-Oxopimeloyl-CoA. 3-Hydroxypimeloyl-CoA + NAD+ <=> 3-Oxopimeloyl-CoA + NADH + H+ (R05305, EC 1.1.1.35). Catalysed by 3-hydroxyacyl-CoA dehydrogenase: OE059_04535.
- 3-Oxopimeloyl-CoA => Glutaryl-CoA. 3-Oxopimeloyl-CoA + CoA <=> Glutaryl-CoA + Acetyl-CoA (R05586, EC 2.3.1.16). Catalysed by acetyl-CoA acyltransferase: OE059_04540.
- Acetoacetyl-CoA => Acetyl-CoA. 2 Acetyl-CoA <=> CoA + Acetoacetyl-CoA (R00238, EC 2.3.1.16). Catalysed by acetyl-CoA acyltransferase: OE059_04540.
- 3-Sulfocatechol => 2-Hydroxymuconate. 3-Sulfocatechol + Oxygen + H2O <=> 2-Hydroxymuconate + Sulfite (R07795, EC 1.13.11.2). Catalysed by catechol 2,3-dioxygenase: OE059_14045.

This pathway is Benzoate degradation - Exiguobacterium profundum.
KEGG pathway epf00362
Class: Metabolism > Xenobiotics biodegradation and metabolism
